Organism: Glycine max
Source: MapMan bin assignment (PLAZA 5.0)

Genes assigned to this bin (9):
- LOC100780404 (pyruvate kinase isozyme A, chloroplastic)
- LOC100815822
- LOC100809327
- LOC100776984 (pyruvate kinase isozyme G, chloroplastic)
- LOC100818193
- LOC100803036
- LOC100780644 (pyruvate kinase isozyme A, chloroplastic)
- LOC100797214 (pyruvate kinase isozyme A, chloroplastic)
- LOC100787043 (pyruvate kinase isozyme A, chloroplastic)

MapMan bin: Carbohydrate metabolism > plastidial glycolysis > pyruvate kinase
Identifier: 3.12.8
Parent bin: Carbohydrate metabolism > plastidial glycolysis
